Pyruvate metabolism - Metabacillus sediminis
KEGG pathway msee00620
Organism: Metabacillus sediminis (Prokaryotes > Bacteria > Bacilli > Metabacillus)
Genes are placed on KEGG's reference pathway by orthology. The organism may not use every step.
Only part of this genome's gene assignments is listed here.
Class: Metabolism > Carbohydrate metabolism

## Reactions
  Pyruvate + Thiamin diphosphate => 2-(alpha-Hydroxyethyl)thiamine diphosphate. Pyruvate + Thiamin diphosphate <=> 2-(alpha-Hydroxyethyl)thiamine diphosphate + CO2 (R00014, EC 1.2.4.1). Catalysed by pyruvate dehydrogenase E1 component subunit alpha: pdhA (WCV65_02095), pdhA (WCV65_08980); pyruvate dehydrogenase E1 component subunit beta: WCV65_08985.
  2-(alpha-Hydroxyethyl)thiamine diphosphate + Enzyme N6-(lipoyl)lysine <=> [Dihydrolipoyllysine-residue acetyltransferase] S-acetyldihydrolipoyllysine + Thiamin diphosphate (R03270, EC 1.2.4.1). Catalysed by pyruvate dehydrogenase E1 component subunit alpha: pdhA; pyruvate dehydrogenase E1 component subunit beta: WCV65_08985.
  Enzyme N6-(dihydrolipoyl)lysine <=> Enzyme N6-(lipoyl)lysine. Enzyme N6-(dihydrolipoyl)lysine + NAD+ <=> Enzyme N6-(lipoyl)lysine + NADH + H+ (R07618, EC 1.8.1.4). Catalysed by dihydrolipoyl dehydrogenase: lpdA (WCV65_08995).
  Acetyl-CoA <=> Acetyl phosphate. Acetyl-CoA + Orthophosphate <=> CoA + Acetyl phosphate (R00230, EC 2.3.1.8). Catalysed by phosphate acetyltransferase: pta (WCV65_20125).
  Oxaloacetate <=> (S)-Malate. (S)-Malate + NAD+ <=> Oxaloacetate + NADH + H+ (R00342, EC 1.1.1.37). Catalysed by malate dehydrogenase: mdh (WCV65_15000).
  Pyruvate => Acetyl phosphate. Pyruvate + Orthophosphate + Oxygen <=> Acetyl phosphate + Hydrogen peroxide + CO2 (R00207, EC 1.2.3.3). Catalysed by pyruvate oxidase: WCV65_06190.
  Acetyl phosphate => Acetate. Acetyl phosphate + H2O <=> Acetate + Orthophosphate (R00317, EC 3.6.1.7). Catalysed by acylphosphatase: WCV65_03155.
  Acetate <=> Acetyl adenylate. ATP + Acetate <=> Diphosphate + Acetyl adenylate (R00316, EC 6.2.1.1). Catalysed by acetyl-CoA synthetase: acsA (WCV65_15350).
  Acetyl adenylate <=> Acetyl-CoA. Acetyl adenylate + CoA <=> AMP + Acetyl-CoA (R00236, EC 6.2.1.1). Catalysed by acetyl-CoA synthetase: acsA.
  Acetyl-CoA => (S)-Malate. (S)-Malate + CoA <=> Acetyl-CoA + H2O + Glyoxylate (R00472, EC 2.3.3.9). Catalysed by malate synthase: aceB (WCV65_06255).
  Pyruvate => Oxaloacetate. ATP + Pyruvate + HCO3- <=> ADP + Orthophosphate + Oxaloacetate (R00344, EC 6.4.1.1). Catalysed by pyruvate carboxylase: pyc (WCV65_09130).
  Acetyl-CoA => Malonyl-CoA. ATP + Acetyl-CoA + HCO3- <=> ADP + Orthophosphate + Malonyl-CoA (R00742, EC 6.4.1.2). Catalysed by acetyl-CoA carboxylase carboxyl transferase subunit beta: accD (WCV65_15045).
  Oxaloacetate <=> Phosphoenolpyruvate. ATP + Oxaloacetate <=> ADP + Phosphoenolpyruvate + CO2 (R00341, EC 4.1.1.49). Catalysed by phosphoenolpyruvate carboxykinase (ATP): pckA (WCV65_16005).
  (S)-Malate <=> Fumarate. (S)-Malate <=> Fumarate + H2O (R01082, EC 4.2.1.2). Catalysed by fumarate hydratase, class II: fumC (WCV65_17680).
  Acetaldehyde <=> Acetate. Acetaldehyde + NAD+ + H2O <=> Acetate + NADH + H+ (R00710, EC 1.2.1.3). Catalysed by aldehyde dehydrogenase (NAD+): WCV65_02040, WCV65_05670.
  Acetaldehyde <=> Acetate. Acetaldehyde + NADP+ + H2O <=> Acetate + NADPH + H+ (R00711, EC 1.2.1.-). Catalysed by aldehyde dehydrogenase: adh (WCV65_20410).
  (R)-S-Lactoylglutathione => (R)-Lactate. (R)-S-Lactoylglutathione + H2O <=> Glutathione + (R)-Lactate (R01736, EC 3.1.2.6). Catalysed by hydroxyacylglutathione hydrolase: WCV65_13440.
  Methylglyoxal => Pyruvate. Methylglyoxal + NAD+ + H2O <=> Pyruvate + NADH + H+ (R00203, EC 1.2.1.22). Catalysed by lactaldehyde dehydrogenase / glycolaldehyde dehydrogenase: aldA (WCV65_07455).
  (S)-Lactaldehyde => (S)-Lactate. (S)-Lactaldehyde + NAD+ + H2O <=> (S)-Lactate + NADH + H+ (R01446, EC 1.2.1.22). Catalysed by lactaldehyde dehydrogenase / glycolaldehyde dehydrogenase: aldA.

## Modules complete in this genome
  Phosphate acetyltransferase-acetate kinase pathway, acetyl-CoA => acetate (M00579)
